Peptidoglycan biosynthesis in candidate division TM6 bacterium JCVI TM6SC1

Class: Cell wall biogenesis. Proteins placed by automatic annotation (unreviewed entries).

Member: D-alanine--D-alanine ligase (EC 6.3.2.4). Genes: ddl (J120_00580, A0A0D2GPY7)
  2 D-alanine + ATP = D-alanyl-D-alanine + ADP + phosphate + H(+) [RHEA:11224]
Member: UDP-N-acetylmuramate dehydrogenase (EC 1.3.1.98). Genes: murB (J120_00920, A0A0D2I2U5)
  UDP-N-acetyl-alpha-D-muramate + NADP(+) = UDP-N-acetyl-3-O-(1-carboxyvinyl)-alpha-D-glucosamine + NADPH + H(+) [RHEA:12248]
Member: UDP-N-acetylmuramoyl-L-alanine--D-glutamate ligase (EC 6.3.2.9). Genes: J120_03810 (A0A0D2JDI6)
  UDP-N-acetyl-alpha-D-muramoyl-L-alanine + D-glutamate + ATP = UDP-N-acetyl-alpha-D-muramoyl-L-alanyl-D-glutamate + ADP + phosphate + H(+) [RHEA:16429]
Member: UDP-N-acetylmuramate--L-alanine ligase (EC 6.3.2.8). Genes: murC (J120_03110, A0A0D2I298)
  UDP-N-acetyl-alpha-D-muramate + L-alanine + ATP = UDP-N-acetyl-alpha-D-muramoyl-L-alanine + ADP + phosphate + H(+) [RHEA:23372]
Member: UDP-N-acetylmuramoyl-tripeptide--D-alanyl-D-alanine ligase (EC 6.3.2.10). Genes: murF (J120_01775, A0A0D2JF43)
  D-alanyl-D-alanine + UDP-N-acetyl-alpha-D-muramoyl-L-alanyl-gamma-D-glutamyl-meso-2,6-diaminopimelate + ATP = UDP-N-acetyl-alpha-D-muramoyl-L-alanyl-gamma-D-glutamyl-meso-2,6-diaminopimeloyl-D-alanyl-D-alanine + ADP + phosphate + H(+) [RHEA:28374]
Other members. Genes: J120_04920 (A0A0D2K3N3), murJ (J120_00415, A0A0D2K5B0)
